A KEGG organism pathway
Organism: Tetragenococcus osmophilus (Prokaryotes > Bacteria > Bacilli > Tetragenococcus)
The steps and any description are KEGG's general ones. This genome's genes are matched to them by orthology.

Reactions
- 2-Hydroxy-2,4-pentadienoate => 4-Hydroxy-2-oxopentanoate. 2-Hydroxy-2,4-pentadienoate + H2O <=> 4-Hydroxy-2-oxopentanoate (R02601, EC 4.2.1.80). Catalysed by 2-keto-4-pentenoate hydratase: C7K38_06500.
- 4-Methylcatechol => 2-Hydroxy-5-methyl-cis,cis-muconic semialdehyde. 4-Methylcatechol + Oxygen <=> 2-Hydroxy-5-methyl-cis,cis-muconic semialdehyde (R05295, EC 1.13.11.2). Catalysed by catechol 2,3-dioxygenase: C7K38_03785.
- 2,3-Dihydroxytoluene => 2-Hydroxy-6-keto-2,4-heptadienoate. 2,3-Dihydroxytoluene + Oxygen <=> 2-Hydroxy-6-keto-2,4-heptadienoate (R04089, EC 1.13.11.2). Catalysed by catechol 2,3-dioxygenase: C7K38_03785.

Name of this pathway: Xylene degradation - Tetragenococcus osmophilus
KEGG pathway too00622
Class: Metabolism > Xenobiotics biodegradation and metabolism
